Homologous recombination - Campylobacter vulpis
KEGG pathway cvu03440
Organism: Campylobacter vulpis (Prokaryotes > Bacteria > Campylobacterota > Campylobacter)
The steps and any description are KEGG's general ones. This genome's genes are matched to them by orthology.
Only part of this genome's gene assignments is listed here.
Class: Genetic Information Processing > Replication and repair

Genes:
- pnp (CVULP_0619): polyribonucleotide nucleotidyltransferase [K00962; EC 2.7.7.8]
- ruvC (CVULP_1672): crossover junction endodeoxyribonuclease RuvC [K01159; EC 3.1.21.10]
- dnaB (CVULP_0557): replicative DNA helicase [K02314; EC 5.6.2.3]
- dnaG (CVULP_1329): DNA primase [K02316; EC 2.7.7.101]
- dnaE (CVULP_0039): DNA polymerase III subunit alpha [K02337; EC 2.7.7.7]
- dnaN (CVULP_0002): DNA polymerase III subunit beta [K02338; EC 2.7.7.7]
- holA (CVULP_0888): DNA polymerase III subunit delta [K02340; EC 2.7.7.7]
- holB (CVULP_1088): DNA polymerase III subunit delta' [K02341; EC 2.7.7.7]
- dnaQ (CVULP_0915): DNA polymerase III subunit epsilon [K02342; EC 2.7.7.7]
- dnaX (CVULP_0567): DNA polymerase III subunit gamma/tau [K02343; EC 2.7.7.7]
- ruvA (CVULP_1201): RuvABC resolvasome, subunit RuvA [K03550]
- ruvB (CVULP_1198): holliday junction DNA helicase RuvB [K03551; EC 5.6.2.4]
- recA (CVULP_1589): recombination protein RecA [K03553]
- recN (CVULP_0758): DNA repair protein RecN (Recombination protein N) [K03631]
- recG (CVULP_0515): ATP-dependent DNA helicase RecG [K03655; EC 5.6.2.4]
- CVULP_0703: UvrD/REP family helicase [K03657; EC 5.6.2.4]
- priA (CVULP_1162): primosomal protein N' (replication factor Y) (superfamily II helicase) [K04066; EC 5.6.2.4]
- recR (CVULP_1215): recombination protein RecR [K06187]
- recJ (CVULP_1386): single-stranded-DNA-specific exonuclease [K07462; EC 3.1.-.-]
